# KN539650.1_FG006 targets

Organism: Oryza longistaminata
Source: PlantRegMap
Method: promoter motif matches that lie in conserved elements or pass the FunTFBS conservation filter

Targets with a functional binding site (FunTFBS) (13):
KN540429.1_FG001, KN539119.1_FG016, KN538712.1_FG102, KN541073.1_FG001, KN540598.1_FG002, KN540240.1_FG004, KN539179.1_FG006, KN539073.1_FG002, KN539794.1_FG008, KN538838.1_FG013, KN539271.1_FG013, KN538855.1_FG014, KN539121.1_FG006

Targets with a motif in a conserved element (18):
KN538684.1_FG189, KN538684.1_FG201, KN538705.1_FG034, KN538710.1_FG013, KN538736.1_FG060, KN538759.1_FG027, KN538794.1_FG010, KN538921.1_FG015, KN539039.1_FG007, KN539125.1_FG003, KN539183.1_FG015, KN539983.1_FG003, KN540261.1_FG001, KN540265.1_FG001, KN540496.1_FG002, KN541450.1_FG001, KN542354.1_FG002, KN543056.1_FG001
